Pantothenate and CoA biosynthesis - Kaistella faecalis
KEGG pathway cfae00770
Organism: Kaistella faecalis (Prokaryotes > Bacteria > Bacteroidota > Kaistella)
Genes are placed on KEGG's reference pathway by orthology. The organism may not use every step.
Class: Metabolism > Metabolism of cofactors and vitamins

## Coenzyme A biosynthesis, pantothenate => CoA (module M00120, complete in this genome)
1. Pantothenate => D-4'-Phosphopantothenate. ATP + Pantothenate <=> ADP + D-4'-Phosphopantothenate (R03018, EC 2.7.1.33). Catalysed by type III pantothenate kinase: LL667_07140.
2. D-4'-Phosphopantothenate => (R)-4'-Phosphopantothenoyl-L-cysteine. CTP + D-4'-Phosphopantothenate + L-Cysteine <=> CMP + Diphosphate + (R)-4'-Phosphopantothenoyl-L-cysteine (R04231, EC 6.3.2.5). Catalysed by phosphopantothenoylcysteine decarboxylase / phosphopantothenate---cysteine ligase: coaBC (LL667_07420).
3. (R)-4'-Phosphopantothenoyl-L-cysteine => Pantetheine 4'-phosphate. (R)-4'-Phosphopantothenoyl-L-cysteine <=> Pantetheine 4'-phosphate + CO2 (R03269, EC 4.1.1.36). Catalysed by phosphopantothenoylcysteine decarboxylase / phosphopantothenate---cysteine ligase: coaBC.
4. Pantetheine 4'-phosphate <=> Dephospho-CoA. ATP + Pantetheine 4'-phosphate <=> Diphosphate + Dephospho-CoA (R03035, EC 2.7.7.3). Catalysed by pantetheine-phosphate adenylyltransferase: coaD (LL667_04370).
5. Dephospho-CoA => CoA. ATP + Dephospho-CoA <=> ADP + CoA (R00130, EC 2.7.1.24). Catalysed by dephospho-CoA kinase: coaE (LL667_04590).

## Pantothenate biosynthesis, valine/L-aspartate => pantothenate (module M00119, partly present)
1. L-Valine <=> 3-Methyl-2-oxobutanoic acid. L-Valine + 2-Oxoglutarate <=> 3-Methyl-2-oxobutanoic acid + L-Glutamate (R01214, EC 2.6.1.42). Catalysed by branched-chain amino acid aminotransferase: LL667_01005.
2. 3-Methyl-2-oxobutanoic acid => 2-Dehydropantoate. 5,10-Methylenetetrahydrofolate + 3-Methyl-2-oxobutanoic acid + H2O <=> Tetrahydrofolate + 2-Dehydropantoate (R01226, EC 2.1.2.11). Catalysed by 3-methyl-2-oxobutanoate hydroxymethyltransferase: panB (LL667_07770).
3. 2-Dehydropantoate <=> (R)-Pantoate. Reaction R02472. No gene is listed for this step.
4. New starting compound: L-Aspartate => beta-Alanine. L-Aspartate <=> beta-Alanine + CO2 (R00489, EC 4.1.1.11). Catalysed by aspartate 1-decarboxylase: LL667_03095.
5. (R)-Pantoate + beta-Alanine => Pantothenate. ATP + (R)-Pantoate + beta-Alanine <=> AMP + Diphosphate + Pantothenate (R02473, EC 6.3.2.1). Catalysed by pantoate--beta-alanine ligase: panC (LL667_09880).

## Further reactions
* 3-Aminopropanal => beta-Alanine. 3-Aminopropanal + NAD+ + H2O <=> beta-Alanine + NADH + H+ (R00904, EC 1.2.1.3). Catalysed by aldehyde dehydrogenase (NAD+): LL667_10910.
* Acyl-carrier protein => Pantetheine 4'-phosphate + Apo-[acyl-carrier protein]. Acyl-carrier protein + H2O <=> Pantetheine 4'-phosphate + Apo-[acyl-carrier protein] (R01623, EC 3.1.4.14). Catalysed by acyl carrier protein phosphodiesterase: LL667_08240.
* Pantetheine => Pantetheine 4'-phosphate. ATP + Pantetheine <=> ADP + Pantetheine 4'-phosphate (R02971, EC 2.7.1.33). Catalysed by type III pantothenate kinase: LL667_07140.
* N-((R)-Pantothenoyl)-L-cysteine => (R)-4'-Phosphopantothenoyl-L-cysteine. ATP + N-((R)-Pantothenoyl)-L-cysteine <=> ADP + (R)-4'-Phosphopantothenoyl-L-cysteine (R04391, EC 2.7.1.33). Catalysed by type III pantothenate kinase: LL667_07140.

## Modules complete in this genome
* Coenzyme A biosynthesis, pantothenate => CoA (M00120)
